Glycolysis / Gluconeogenesis in Verminephrobacter aporrectodeae subsp tuberculatae At4
Subsystem of EMBL GEMs Verminephrobacter aporrectodeae subsp tuberculatae At4, a genome-scale metabolic model of Verminephrobacter aporrectodeae subsp tuberculatae At4. It holds 17 reactions and 19 genes.
The model file names no subsystems; reactions are grouped by the subsystem or pathway that their identifiers have in BiGG, VMH, KEGG or MetaCyc, so a group may be only a fragment of its pathway.

1. Alcohol dehydrogenase (ethanol, NADP) (ALCD2y), EC 1.1.1.1, 1.1.1.184, 1.1.1.2
   Ethanol + NADP+ <=> Acetaldehyde + H+ + NADPH  (cytosol)
   Genes: WP_010103225.1

2. Enolase (ENO), EC 4.2.1.11
   D-Glycerate 2-phosphate <=> H2O + Phosphoenolpyruvate  (cytosol)
   Genes: WP_010104552.1 or WP_029554239.1

3. Pyruvate kinase (PYK), EC 2.7.1.40
   ADP + H+ + Phosphoenolpyruvate => ATP + Pyruvate  (cytosol)
   Genes: WP_010102858.1 or WP_010103717.1

4. Pyruvate dehydrogenase (PDH), EC 2.3.1.12
   CoA + NAD+ + Pyruvate => Acetyl-CoA + CO2 + NADH  (cytosol)
   Genes: WP_010101369.1 and WP_010102982.1 and WP_029554113.1

5. Phosphoenolpyruvate synthase (PPS), EC 2.7.9.2
   ATP + H2O + Pyruvate => AMP + 2 H+ + Phosphoenolpyruvate + Phosphate  (cytosol)
   Genes: WP_010100804.1

6. Glucose 6 phosphate isomerase (G6PI3), EC 5.3.1.9
   Beta D glucose 6 phosphate <=> D-Fructose 6-phosphate  (cytosol)
   Genes: WP_010102626.1

7. Fructose 6-phosphate aldolase (F6PA), EC 4.1.2
   D-Fructose 6-phosphate <=> Dihydroxyacetone + Glyceraldehyde 3-phosphate  (cytosol)

8. Glyceraldehyde-3-phosphate dehydrogenase (GAPD), EC 1.2.1.59
   Glyceraldehyde 3-phosphate + NAD+ + Phosphate <=> 3-Phospho-D-glyceroyl phosphate + H+ + NADH  (cytosol)
   Genes: WP_010105260.1 or WP_010107782.1

9. Glyceraldehyde-3-phosphate dehydrogenase (NAD(P)+) (phosphorylating) (GAPDi_nadp), EC 1.2.1.59
   3-Phospho-D-glyceroyl phosphate + H+ + NADPH => Glyceraldehyde 3-phosphate + NADP+ + Phosphate  (cytosol)
   Genes: WP_010107782.1

10. Phosphoglycerate kinase (PGK), EC 2.7.2.3
   3-Phospho-D-glycerate + ATP <=> 3-Phospho-D-glyceroyl phosphate + ADP  (cytosol)
   Genes: WP_010103591.1

11. Glucose-6-phosphate isomerase (PGI), EC 5.3.1.9
   D-Glucose 6-phosphate <=> D-Fructose 6-phosphate  (cytosol)
   Genes: WP_010102626.1

12. Glycine-cleavage complex (GCCc), EC 1.8.1.4
   NAD+ + Dihydrolipolprotein => H+ + NADH + Lipoylprotein  (cytosol)

13. Hexokinase (D-glucose:ATP) (HEX1), EC 2.7.1.2
   ATP + D-Glucose => ADP + D-Glucose 6-phosphate + H+  (cytosol)
   Genes: WP_010100123.1 or WP_010102624.1 or WP_081479759.1

14. Phosphoglycerate mutase (PGM), EC 5.4.2.12
   D-Glycerate 2-phosphate <=> 3-Phospho-D-glycerate  (cytosol)
   Genes: WP_010099999.1 or WP_010101318.1

15. Glycogen phosphorylase (GLCP)
   Glycogen + Phosphate => D-Glucose 1-phosphate  (cytosol)

16. Glucose-1-phosphate adenylyltransferase (GLGC), EC 2.7.7.27
   ATP + D-Glucose 1-phosphate + H+ => ADPglucose + Diphosphate  (cytosol)
   Genes: WP_010109897.1

17. Glycogen synthase (ADPGlc) (GLCS1), EC 2.4.1.21
   ADPglucose => ADP + Glycogen + H+  (cytosol)